MapMan bin: Enzyme classification > EC_6 ligases > EC_6.3 ligase forming carbon-nitrogen bond
Species: Oryza alta
Database: MapMan bin assignment (PLAZA 5.0)
Identifier: 50.6.3
Parent bin: Enzyme classification > EC_6 ligases

Genes assigned to this bin (4):
GWHGAZTO048025, GWHGAZTO082822, GWHGAZTO011430, GWHGAZTO026335
